Thhalv10007139m.g targets
Eutrema salsugineum, PlantRegMap

Method: promoter scan with the factor's binding motif, no further support

Genes with the motif in their promoter (127):
Thhalv10014353m.g, Thhalv10007975m.g, Thhalv10004782m.g, Thhalv10004885m.g, Thhalv10029515m.g, Thhalv10029012m.g, Thhalv10017591m.g, Thhalv10019192m.g, Thhalv10009411m.g, Thhalv10016091m.g, Thhalv10000687m.g, Thhalv10003946m.g, Thhalv10008113m.g, Thhalv10001371m.g, Thhalv10021944m.g, Thhalv10007988m.g, Thhalv10012841m.g, Thhalv10019930m.g, Thhalv10017193m.g, Thhalv10020247m.g, Thhalv10017962m.g, Thhalv10022355m.g, Thhalv10021740m.g, Thhalv10028827m.g, Thhalv10020201m.g,
Thhalv10027080m.g, Thhalv10004828m.g, Thhalv10018021m.g, Thhalv10009745m.g, Thhalv10013454m.g, Thhalv10027472m.g, Thhalv10015473m.g, Thhalv10017024m.g, Thhalv10002911m.g, Thhalv10018742m.g, Thhalv10021080m.g, Thhalv10027298m.g, Thhalv10001728m.g, Thhalv10021426m.g, Thhalv10002041m.g, Thhalv10014500m.g, Thhalv10004844m.g, Thhalv10000367m.g, Thhalv10027008m.g, Thhalv10024062m.g, Thhalv10011236m.g, Thhalv10011682m.g, Thhalv10022084m.g, Thhalv10029396m.g, Thhalv10013484m.g,
Thhalv10004493m.g, Thhalv10021399m.g, Thhalv10007237m.g, Thhalv10003270m.g, Thhalv10021368m.g, Thhalv10022244m.g, Thhalv10001685m.g, Thhalv10016209m.g, Thhalv10011438m.g, Thhalv10011466m.g, Thhalv10015720m.g, Thhalv10018454m.g, Thhalv10022385m.g, Thhalv10015506m.g, Thhalv10019798m.g, Thhalv10014966m.g, Thhalv10005696m.g, Thhalv10021839m.g, Thhalv10014442m.g, Thhalv10014339m.g, Thhalv10027915m.g, Thhalv10029363m.g, Thhalv10016933m.g, Thhalv10002088m.g, Thhalv10028987m.g,
Thhalv10017773m.g, Thhalv10029517m.g, Thhalv10000425m.g, Thhalv10017482m.g, Thhalv10018482m.g, Thhalv10005688m.g, Thhalv10000314m.g, Thhalv10003566m.g, Thhalv10007072m.g, Thhalv10029154m.g, Thhalv10009781m.g, Thhalv10000492m.g, Thhalv10000493m.g, Thhalv10017794m.g, Thhalv10016381m.g, Thhalv10028445m.g, Thhalv10007075m.g, Thhalv10023157m.g, Thhalv10010579m.g, Thhalv10016712m.g, Thhalv10000127m.g, Thhalv10014358m.g, Thhalv10000527m.g, Thhalv10009551m.g, Thhalv10019947m.g,
Thhalv10002371m.g, Thhalv10018106m.g, Thhalv10013996m.g, Thhalv10020261m.g, Thhalv10000318m.g, Thhalv10005763m.g, Thhalv10014520m.g, Thhalv10029170m.g, Thhalv10005009m.g, Thhalv10016815m.g, Thhalv10014989m.g, Thhalv10020241m.g, Thhalv10015413m.g, Thhalv10004075m.g, Thhalv10017621m.g, Thhalv10011508m.g, Thhalv10009802m.g, Thhalv10005770m.g, Thhalv10001614m.g, Thhalv10026502m.g, Thhalv10014270m.g, Thhalv10002984m.g, Thhalv10003285m.g, Thhalv10024307m.g, Thhalv10015674m.g,
Thhalv10006112m.g, Thhalv10005831m.g
